Glutathione biosynthesis in Thiohalomonas denitrificans

Class: Sulfur metabolism. Proteins placed by automatic annotation (unreviewed entries).

Sub-pathway: glutathione from L-cysteine and L-glutamate
Step 2 of 2: glutathione synthase (EC 6.3.2.3). Genes: gshB (SAMN03097708_02216, A0A1G5QJH9)
  gamma-L-glutamyl-L-cysteine + glycine + ATP = glutathione + ADP + phosphate + H(+) [RHEA:13557]
